# Vesicle trafficking > post-Golgi trafficking > clathrin coated vesicle (CCV) machinery > AP-5 cargo adaptor complex > large subunit zeta (AP5Z)

Organism: Setaria viridis
Source: MapMan bin assignment (PLAZA 5.0)

Genes assigned to this bin (2):
- LOC117847946 (uncharacterized LOC117847946)
- Sevir.7G258625

Identifier: 22.3.1.6.1
Parent bin: Vesicle trafficking > post-Golgi trafficking > clathrin coated vesicle (CCV) machinery > AP-5 cargo adaptor complex
